Photosystem I in Methylocella silvestris BL2

Genome GCF_000021745.1 (Alphaproteobacteria); 1 of 17 orthologous groups present.

- Ycf37, Photosystem I assembly protein Ycf37, contains TPR repeats (COG5714): MSIL_RS20790 (WP_083772215.1, 926 aa)
Not found in this genome: PsaA (COG5701), PsaB (COG5702), PsaC (COG5703), PsaD (COG5704), PsaE (COG5705), PsaF (COG5706), PsaI (COG5707), PsaJ (COG5708), PsaK (COG5709), PsaL (COG5710), PsaM (COG5711), Ycf4 (COG5712), Ycf3 (COG5713), Ycf33 (COG5715), LHCA5 (COG5743), PsaX (COG5745)
